Q65X95
Organism: Oryza sativa Japonica Group

Ligands in cell-cell communication lists:
- Os01g0382400: listed by PlantPhoneDB; from orthologs
- Q7F2P0: listed by PlantPhoneDB; from orthologs